Phosphotransferase system (PTS) - Brucella canis ATCC 23365
KEGG pathway bcs02060
Organism: Brucella canis ATCC 23365 (Prokaryotes > Bacteria > Alphaproteobacteria > Brucella)
Derived from the reference map by orthology, which does not show that the pathway is active here.
Class: Environmental Information Processing > Membrane transport

[Interactions and regulation (reference wiring, genes placed by orthology)]
  BCAN_A2141 [ptsH] activates BCAN_A2140 [manXa] by phosphorylation.
  BCAN_A2140 [manXa] is linked to D-Mannose 6-phosphate (relation type not given).
  D-Mannose is linked to BCAN_A2140 [manXa] (relation type not given).
  Nitrogen is linked to ptsN (relation type not given).

[Genes]
  BCAN_A2141: phosphocarrier, HPr family [K02784]
  BCAN_A2140: PTS system fructose subfamily IIA component [K02793; EC 2.7.1.191]
  ptsI (BCAN_A1914): phosphoenolpyruvate-protein phosphotransferase [K08484; EC 2.7.3.9]
  ptsN (BCAN_A0166): PTS IIA-like nitrogen-regulatory protein PtsN [K02806; EC 2.7.1.-]
